Pathway: Fatty acid degradation - Acinetobacter baylyi
KEGG pathway aci00071
Organism: Acinetobacter baylyi (Prokaryotes > Bacteria > other Gammaproteobacteria > Acinetobacter)
Projected from a reference pathway through KEGG orthologs, so not all of it need apply to this organism.
Class: Metabolism > Lipid metabolism

beta-Oxidation (module M00087, complete in this genome)
1. Palmitoyl-CoA => trans-Hexadec-2-enoyl-CoA. Palmitoyl-CoA + FAD <=> trans-Hexadec-2-enoyl-CoA + FADH2 (R01279, EC 1.3.8.7, 1.3.8.8, 1.3.99.-). Catalysed by acyl-CoA dehydrogenase: ACIAD1412, ACIAD1886; long-chain-acyl-CoA dehydrogenase: ACIAD2226, fadE (ACIAD3191); acyl-CoA dehydrogenase: ACIAD2277.
2. trans-Hexadec-2-enoyl-CoA <=> (S)-3-Hydroxyhexadecanoyl-CoA. (S)-3-Hydroxyhexadecanoyl-CoA <=> trans-Hexadec-2-enoyl-CoA + H2O (R04738, EC 4.2.1.17). Catalysed by enoyl-CoA hydratase: ACIAD1608, dcaE (ACIAD1692); 3-hydroxyacyl-CoA dehydrogenase / enoyl-CoA hydratase / 3-hydroxybutyryl-CoA epimerase: ACIAD2989; 3-hydroxyacyl-CoA dehydrogenase / enoyl-CoA hydratase / 3-hydroxybutyryl-CoA epimerase / enoyl-CoA isomerase: fadB (ACIAD0335).
3. (S)-3-Hydroxyhexadecanoyl-CoA <=> 3-Oxopalmitoyl-CoA. (S)-3-Hydroxyhexadecanoyl-CoA + NAD+ <=> 3-Oxopalmitoyl-CoA + NADH + H+ (R04737, EC 1.1.1.35). Catalysed by 3-hydroxyacyl-CoA dehydrogenase / enoyl-CoA hydratase / 3-hydroxybutyryl-CoA epimerase: ACIAD2989; 3-hydroxyacyl-CoA dehydrogenase / enoyl-CoA hydratase / 3-hydroxybutyryl-CoA epimerase / enoyl-CoA isomerase: fadB.
4. 3-Oxopalmitoyl-CoA <=> Tetradecanoyl-CoA + Acetyl-CoA. Tetradecanoyl-CoA + Acetyl-CoA <=> CoA + 3-Oxopalmitoyl-CoA (R03991, EC 2.3.1.16). Catalysed by acetyl-CoA acyltransferase: fadA (ACIAD0334), ACIAD1569.
5. Tetradecanoyl-CoA => trans-Tetradec-2-enoyl-CoA. Tetradecanoyl-CoA + FAD <=> trans-Tetradec-2-enoyl-CoA + FADH2 (R03990, EC 1.3.8.7, 1.3.8.8, 1.3.99.-). Catalysed by acyl-CoA dehydrogenase: ACIAD1412, ACIAD1886; long-chain-acyl-CoA dehydrogenase: ACIAD2226, fadE; acyl-CoA dehydrogenase: ACIAD2277.
6. trans-Tetradec-2-enoyl-CoA <=> (S)-3-Hydroxytetradecanoyl-CoA. (S)-3-Hydroxytetradecanoyl-CoA <=> trans-Tetradec-2-enoyl-CoA + H2O (R04740, EC 4.2.1.17). Catalysed by enoyl-CoA hydratase: ACIAD1608, dcaE; 3-hydroxyacyl-CoA dehydrogenase / enoyl-CoA hydratase / 3-hydroxybutyryl-CoA epimerase: ACIAD2989; 3-hydroxyacyl-CoA dehydrogenase / enoyl-CoA hydratase / 3-hydroxybutyryl-CoA epimerase / enoyl-CoA isomerase: fadB.
7. (S)-3-Hydroxytetradecanoyl-CoA <=> 3-Oxotetradecanoyl-CoA. (S)-3-Hydroxytetradecanoyl-CoA + NAD+ <=> 3-Oxotetradecanoyl-CoA + NADH (R04739, EC 1.1.1.35). Catalysed by 3-hydroxyacyl-CoA dehydrogenase / enoyl-CoA hydratase / 3-hydroxybutyryl-CoA epimerase: ACIAD2989; 3-hydroxyacyl-CoA dehydrogenase / enoyl-CoA hydratase / 3-hydroxybutyryl-CoA epimerase / enoyl-CoA isomerase: fadB.
8. 3-Oxotetradecanoyl-CoA <=> Lauroyl-CoA + Acetyl-CoA. Lauroyl-CoA + Acetyl-CoA <=> CoA + 3-Oxotetradecanoyl-CoA (R03858, EC 2.3.1.16). Catalysed by acetyl-CoA acyltransferase: fadA, ACIAD1569.
9. Lauroyl-CoA => 2-trans-Dodecenoyl-CoA. Lauroyl-CoA + FAD <=> 2-trans-Dodecenoyl-CoA + FADH2 (R03857, EC 1.3.8.7, 1.3.8.8, 1.3.99.-). Catalysed by acyl-CoA dehydrogenase: ACIAD1412, ACIAD1886; long-chain-acyl-CoA dehydrogenase: ACIAD2226, fadE; acyl-CoA dehydrogenase: ACIAD2277.
10. 2-trans-Dodecenoyl-CoA <=> (S)-3-Hydroxydodecanoyl-CoA. (S)-3-Hydroxydodecanoyl-CoA <=> 2-trans-Dodecenoyl-CoA + H2O (R04170, EC 4.2.1.17). Catalysed by enoyl-CoA hydratase: ACIAD1608, dcaE; 3-hydroxyacyl-CoA dehydrogenase / enoyl-CoA hydratase / 3-hydroxybutyryl-CoA epimerase: ACIAD2989; 3-hydroxyacyl-CoA dehydrogenase / enoyl-CoA hydratase / 3-hydroxybutyryl-CoA epimerase / enoyl-CoA isomerase: fadB.
11. (S)-3-Hydroxydodecanoyl-CoA <=> 3-Oxododecanoyl-CoA. (S)-3-Hydroxydodecanoyl-CoA + NAD+ <=> 3-Oxododecanoyl-CoA + NADH + H+ (R04741, EC 1.1.1.35). Catalysed by 3-hydroxyacyl-CoA dehydrogenase / enoyl-CoA hydratase / 3-hydroxybutyryl-CoA epimerase: ACIAD2989; 3-hydroxyacyl-CoA dehydrogenase / enoyl-CoA hydratase / 3-hydroxybutyryl-CoA epimerase / enoyl-CoA isomerase: fadB.
12. 3-Oxododecanoyl-CoA <=> Decanoyl-CoA + Acetyl-CoA. Decanoyl-CoA + Acetyl-CoA <=> CoA + 3-Oxododecanoyl-CoA (R04742, EC 2.3.1.16). Catalysed by acetyl-CoA acyltransferase: fadA, ACIAD1569.
13. Decanoyl-CoA => trans-Dec-2-enoyl-CoA. Decanoyl-CoA + FAD <=> trans-Dec-2-enoyl-CoA + FADH2 (R04754, EC 1.3.8.7, 1.3.8.8, 1.3.99.-). Catalysed by acyl-CoA dehydrogenase: ACIAD1412, ACIAD1886; long-chain-acyl-CoA dehydrogenase: ACIAD2226, fadE; acyl-CoA dehydrogenase: ACIAD2277.
14. trans-Dec-2-enoyl-CoA <=> (S)-Hydroxydecanoyl-CoA. (S)-Hydroxydecanoyl-CoA <=> trans-Dec-2-enoyl-CoA + H2O (R04744, EC 4.2.1.17). Catalysed by enoyl-CoA hydratase: ACIAD1608, dcaE; 3-hydroxyacyl-CoA dehydrogenase / enoyl-CoA hydratase / 3-hydroxybutyryl-CoA epimerase: ACIAD2989; 3-hydroxyacyl-CoA dehydrogenase / enoyl-CoA hydratase / 3-hydroxybutyryl-CoA epimerase / enoyl-CoA isomerase: fadB.
15. (S)-Hydroxydecanoyl-CoA <=> 3-Oxodecanoyl-CoA. Reaction R04743. No gene is listed for this step.
16. 3-Oxodecanoyl-CoA <=> Octanoyl-CoA + Acetyl-CoA. Octanoyl-CoA + Acetyl-CoA <=> CoA + 3-Oxodecanoyl-CoA (R03778, EC 2.3.1.16). Catalysed by acetyl-CoA acyltransferase: fadA, ACIAD1569.
17. Octanoyl-CoA => trans-Oct-2-enoyl-CoA. Octanoyl-CoA + FAD <=> trans-Oct-2-enoyl-CoA + FADH2 (R03777, EC 1.3.8.7, 1.3.8.8, 1.3.99.-). Catalysed by acyl-CoA dehydrogenase: ACIAD1412, ACIAD1886; long-chain-acyl-CoA dehydrogenase: ACIAD2226, fadE; acyl-CoA dehydrogenase: ACIAD2277.
18. trans-Oct-2-enoyl-CoA <=> (S)-3-Hydroxyoctanoyl-CoA. (S)-3-Hydroxyoctanoyl-CoA <=> trans-Oct-2-enoyl-CoA + H2O (R04746, EC 4.2.1.17). Catalysed by enoyl-CoA hydratase: ACIAD1608, dcaE; 3-hydroxyacyl-CoA dehydrogenase / enoyl-CoA hydratase / 3-hydroxybutyryl-CoA epimerase: ACIAD2989; 3-hydroxyacyl-CoA dehydrogenase / enoyl-CoA hydratase / 3-hydroxybutyryl-CoA epimerase / enoyl-CoA isomerase: fadB.
19. (S)-3-Hydroxyoctanoyl-CoA <=> 3-Oxooctanoyl-CoA. (S)-3-Hydroxyoctanoyl-CoA + NAD+ <=> 3-Oxooctanoyl-CoA + NADH + H+ (R04745, EC 1.1.1.35). Catalysed by 3-hydroxyacyl-CoA dehydrogenase / enoyl-CoA hydratase / 3-hydroxybutyryl-CoA epimerase: ACIAD2989; 3-hydroxyacyl-CoA dehydrogenase / enoyl-CoA hydratase / 3-hydroxybutyryl-CoA epimerase / enoyl-CoA isomerase: fadB.
20. 3-Oxooctanoyl-CoA <=> Hexanoyl-CoA + Acetyl-CoA. Hexanoyl-CoA + Acetyl-CoA <=> CoA + 3-Oxooctanoyl-CoA (R04747, EC 2.3.1.16). Catalysed by acetyl-CoA acyltransferase: fadA, ACIAD1569.
21. Hexanoyl-CoA => trans-Hex-2-enoyl-CoA. Hexanoyl-CoA + FAD <=> trans-Hex-2-enoyl-CoA + FADH2 (R04751, EC 1.3.8.1, 1.3.8.7, 1.3.8.8, 1.3.99.-). Catalysed by butyryl-CoA dehydrogenase: ACIAD1607, ACIAD1613; acyl-CoA dehydrogenase: ACIAD1412, ACIAD1886; long-chain-acyl-CoA dehydrogenase: ACIAD2226, fadE; acyl-CoA dehydrogenase: ACIAD2277.
22. trans-Hex-2-enoyl-CoA <=> (S)-Hydroxyhexanoyl-CoA. (S)-Hydroxyhexanoyl-CoA <=> trans-Hex-2-enoyl-CoA + H2O (R04749, EC 4.2.1.17). Catalysed by enoyl-CoA hydratase: ACIAD1608, dcaE; 3-hydroxyacyl-CoA dehydrogenase / enoyl-CoA hydratase / 3-hydroxybutyryl-CoA epimerase: ACIAD2989; 3-hydroxyacyl-CoA dehydrogenase / enoyl-CoA hydratase / 3-hydroxybutyryl-CoA epimerase / enoyl-CoA isomerase: fadB.
23. (S)-Hydroxyhexanoyl-CoA <=> 3-Oxohexanoyl-CoA. (S)-Hydroxyhexanoyl-CoA + NAD+ <=> 3-Oxohexanoyl-CoA + NADH + H+ (R04748, EC 1.1.1.35). Catalysed by 3-hydroxyacyl-CoA dehydrogenase / enoyl-CoA hydratase / 3-hydroxybutyryl-CoA epimerase: ACIAD2989; 3-hydroxyacyl-CoA dehydrogenase / enoyl-CoA hydratase / 3-hydroxybutyryl-CoA epimerase / enoyl-CoA isomerase: fadB.
24. 3-Oxohexanoyl-CoA <=> Butanoyl-CoA + Acetyl-CoA. Acetyl-CoA + Butanoyl-CoA <=> CoA + 3-Oxohexanoyl-CoA (R01177, EC 2.3.1.16). Catalysed by acetyl-CoA acyltransferase: fadA, ACIAD1569.
25. Butanoyl-CoA => Crotonoyl-CoA. Butanoyl-CoA + FAD <=> FADH2 + Crotonoyl-CoA (R01175, EC 1.3.8.1, 1.3.8.7, 1.3.99.-). Catalysed by butyryl-CoA dehydrogenase: ACIAD1607, ACIAD1613; acyl-CoA dehydrogenase: ACIAD1412, ACIAD1886; acyl-CoA dehydrogenase: ACIAD2277.
26. Crotonoyl-CoA <=> (S)-3-Hydroxybutanoyl-CoA. (S)-3-Hydroxybutanoyl-CoA <=> Crotonoyl-CoA + H2O (R03026, EC 4.2.1.17). Catalysed by enoyl-CoA hydratase: ACIAD1608, dcaE; 3-hydroxyacyl-CoA dehydrogenase / enoyl-CoA hydratase / 3-hydroxybutyryl-CoA epimerase: ACIAD2989; 3-hydroxyacyl-CoA dehydrogenase / enoyl-CoA hydratase / 3-hydroxybutyryl-CoA epimerase / enoyl-CoA isomerase: fadB.
27. (S)-3-Hydroxybutanoyl-CoA <=> Acetoacetyl-CoA. (S)-3-Hydroxybutanoyl-CoA + NAD+ <=> Acetoacetyl-CoA + NADH + H+ (R01975, EC 1.1.1.35). Catalysed by 3-hydroxyacyl-CoA dehydrogenase / enoyl-CoA hydratase / 3-hydroxybutyryl-CoA epimerase: ACIAD2989; 3-hydroxyacyl-CoA dehydrogenase / enoyl-CoA hydratase / 3-hydroxybutyryl-CoA epimerase / enoyl-CoA isomerase: fadB.
28. Acetoacetyl-CoA <=> Acetyl-CoA. 2 Acetyl-CoA <=> CoA + Acetoacetyl-CoA (R00238, EC 2.3.1.16). Catalysed by acetyl-CoA acyltransferase: fadA, ACIAD1569.

Further reactions
Hexadecanoic acid <=> Palmitoyl-CoA. ATP + Hexadecanoic acid + CoA <=> AMP + Palmitoyl-CoA + Diphosphate (R01280, EC 6.2.1.3). Catalysed by long-chain-fatty-acid---CoA ligase: fadD (ACIAD0235).
(S)-3-Hydroxybutanoyl-CoA <=> (R)-3-Hydroxybutanoyl-CoA (R03276, EC 5.1.2.3). Catalysed by 3-hydroxyacyl-CoA dehydrogenase / enoyl-CoA hydratase / 3-hydroxybutyryl-CoA epimerase: ACIAD2989; 3-hydroxyacyl-CoA dehydrogenase / enoyl-CoA hydratase / 3-hydroxybutyryl-CoA epimerase / enoyl-CoA isomerase: fadB.
Glutaryl-CoA => Crotonoyl-CoA. Glutaryl-CoA + FAD <=> FADH2 + Crotonoyl-CoA + CO2 (R02487, EC 1.3.8.6). Catalysed by glutaryl-CoA dehydrogenase: gcdH (ACIAD1660).
cis,cis-3,6-Dodecadienoyl-CoA <=> trans,cis-Lauro-2,6-dienoyl-CoA (R04756, EC 5.3.3.8). Catalysed by 3-hydroxyacyl-CoA dehydrogenase / enoyl-CoA hydratase / 3-hydroxybutyryl-CoA epimerase / enoyl-CoA isomerase: fadB.
Primary alcohol <=> Aldehyde. Primary alcohol + NAD+ <=> Aldehyde + NADH + H+ (R00623, EC 1.1.1.1). Catalysed by alcohol dehydrogenase: ACIAD2929; S-(hydroxymethyl)glutathione dehydrogenase / alcohol dehydrogenase: frmA (ACIAD1879); alcohol dehydrogenase, propanol-preferring: adhA (ACIAD3339); alcohol dehydrogenase: ACIAD2015.
Aldehyde <=> Fatty acid. Aldehyde + NAD+ + H2O <=> Fatty acid + NADH + H+ (R00631, EC 1.2.1.3). Catalysed by aldehyde dehydrogenase (NAD+): ACIAD1577.
Fatty acid => omega-Hydroxy fatty acid. Fatty acid + Oxygen + 2 Reduced rubredoxin + 2 H+ <=> omega-Hydroxy fatty acid + 2 Oxidized rubredoxin + H2O (R01347, EC 1.14.15.3). Catalysed by alkane 1-monooxygenase: alkM (ACIAD1411).
Oxidized rubredoxin => Reduced rubredoxin. 2 Reduced rubredoxin + NAD+ + H+ <=> 2 Oxidized rubredoxin + NADH (R02000, EC 1.18.1.1, 1.18.1.3). Catalysed by 3-phenylpropionate/trans-cinnamate dioxygenase ferredoxin reductase component: ACIAD1580; rubredoxin---NAD+ reductase: rubB (ACIAD1065).
Reduced rubredoxin + Alkane => Primary alcohol + Oxidized rubredoxin. Alkane + 2 Reduced rubredoxin + Oxygen + 2 H+ <=> 2 Oxidized rubredoxin + Primary alcohol + H2O (R02281, EC 1.14.15.3). Catalysed by alkane 1-monooxygenase: alkM.

Modules complete in this genome
beta-Oxidation, acyl-CoA synthesis (M00086)
beta-Oxidation (M00087)
